One subsystem of EMBL GEMs Nereida ignava CECT 5292, a genome-scale metabolic model of Nereida ignava CECT 5292: 15 reactions and 13 genes.
The model file names no subsystems; reactions are grouped by the subsystem or pathway that their identifiers have in BiGG, VMH, KEGG or MetaCyc, so a group may be only a fragment of its pathway.

- Acetyl-CoA + L-Homoserine ⇌ Coenzyme A + O Acetyl L homoserine in the cytosol. Homoserine O trans acetylase (EC 2.3.1.31), encoded by WP_048597577.1 or WP_048597834.1.
- Hydrogen sulfide + O Acetyl L homoserine → Acetate + H+ + L-Homocysteine in the cytosol. O acetylhomoserine  thiol  lyase (EC 2.5.1.49), encoded by WP_048597834.1.
- S-Adenosyl-L-homocysteine + H2O ⇌ Adenosine + L-Homocysteine in the cytosol. Adenosylhomocysteinase (EC 3.3.1.1), encoded by WP_074841995.1.
- S-Adenosyl-L-methionine + L-Homocysteine → S-Adenosyl-L-homocysteine + H+ + L-Methionine in the cytosol. Homocysteine S-methyltransferase (EC 2.1.1.10), encoded by WP_048599226.1.
- S-Adenosyl-L-methionine + Cytosine ⇌ S-Adenosyl-L-homocysteine + H+ + 5-Methylcytosine in the cytosol. Cytosine 5 methyltransferase (EC 2.1.1.37), no gene assigned.
- ATP + H2O + L-Methionine → S-Adenosyl-L-methionine + Phosphate + Diphosphate in the cytosol. Methionine adenosyltransferase (EC 2.5.1.6), encoded by WP_048599348.1.
- Hydrogen peroxide + L-Methionine → H2O + L-Methionine Sulfoxide in the cytosol. Methionine oxidation (spontaneous), spontaneous (no gene).
- L-Methionine Sulfoxide + Reduced thioredoxin → H2O + L-Methionine + Oxidized thioredoxin in the cytosol. L-methionine-S-oxide reductase (EC 1.8.4.14), encoded by (WP_048598303.1 and trxA [WP_048598570_1]) or (WP_048598303.1 and WP_048598695.1).
- Hydrogen peroxide + L-Methionine → H2O + L-methionine-R-sulfoxide in the cytosol. Methionine oxidation 2 (spontaneous), spontaneous (no gene).
- L-methionine-R-sulfoxide + Reduced thioredoxin → H2O + L-Methionine + Oxidized thioredoxin in the cytosol. L-methionine-R-sulfoxide reductase (EC 1.8.4.14), encoded by WP_048597389.1 or (WP_048597389.1 and trxA [WP_048598570_1]) or (WP_048597389.1 and WP_048598695.1).
- 5-Methyltetrahydrofolate + L-Homocysteine → H+ + L-Methionine + 5,6,7,8-Tetrahydrofolate in the cytosol. Methionine synthase (EC 2.1.1.13), encoded by WP_048597467.1 or WP_048597636.1.
- L-Homoserine + Succinyl-CoA → Coenzyme A + O-Succinyl-L-homoserine in the cytosol. Homoserine O-succinyltransferase (EC 2.3.1.46), encoded by WP_048597577.1.
- L-Cysteine + O-Succinyl-L-homoserine → L-Cystathionine + H+ + Succinate in the cytosol. O-succinylhomoserine lyase (L-cysteine) (EC 2.5.1.48), encoded by WP_048597834.1.
- L-Cystathionine + H2O → L-Homocysteine + Ammonium + Pyruvate in the cytosol. Cystathionine b-lyase (EC 4.4.1.8), encoded by WP_048597504.1 or WP_048597834.1 or WP_048598378.1.
- Hydrogen sulfide + O-Succinyl-L-homoserine → H+ + L-Homocysteine + Succinate in the cytosol. O-succinylhomoserine lyase (H2S) (EC 2.5.1.48), encoded by WP_048597834.1.

Genes: WP_074841995.1, WP_048597834.1, WP_048597504.1, WP_048598378.1, WP_048599226.1, WP_048597577.1, WP_048599348.1, WP_048597467.1, WP_048597636.1, WP_048598303.1, trxA, WP_048598695.1, WP_048597389.1

Subsystem: Methionine Metabolism